One subsystem of 16bestgem Heterosigma akashiwo, a genome-scale metabolic model of Heterosigma akashiwo: 3 reactions and 25 genes.

1. acetyl-CoA C-acetyltransferase
   2 acetyl-CoA <-> acetoacetyl-CoA + CoA  (cytosol)
   Genes: (H_akashiwo_Contig162_19_1) or (H_akashiwo_Contig1429_4_1 and H_akashiwo_Contig1429_3_1) or (H_akashiwo_Contig3050_1_1) or (H_akashiwo_Contig134_2_1 and H_akashiwo_Contig1509_2_2) or (H_akashiwo_Contig199_9_1 and H_akashiwo_Contig134_11_1) or (H_akashiwo_Contig844_1_1 and H_akashiwo_Contig1429_4_1 and H_akashiwo_Contig1429_3_1) or (H_akashiwo_Contig9_91_1 and H_akashiwo_Contig1436_4_1) or (H_akashiwo_Contig1509_2_1) or (H_akashiwo_Contig1599_4_1 and H_akashiwo_Contig1550_3_1)

2. 3-hydroxyacyl-CoA dehydrogenase
   (S)-3-hydroxybutanoyl-CoA + NAD+ <-> H+ + acetoacetyl-CoA + NADH  (cytosol)
   Genes: (H_akashiwo_Contig199_9_1 and H_akashiwo_Contig134_11_1) or (H_akashiwo_Contig2598_1_1) or (H_akashiwo_Contig1429_4_1 and H_akashiwo_Contig1429_3_1) or (H_akashiwo_Contig374_18_1) or (H_akashiwo_Contig844_1_1 and H_akashiwo_Contig1429_4_1 and H_akashiwo_Contig1429_3_1) or (H_akashiwo_Contig2325_2_1 and H_akashiwo_Contig267_11_1) or (H_akashiwo_Contig93_46_1) or (H_akashiwo_Contig357_3_1) or (H_akashiwo_Contig497_6_1) or (H_akashiwo_Contig109_4_1) or (H_akashiwo_Contig9_91_1) or (H_akashiwo_Contig497_5_1)

3. long-chain-acyl-CoA dehydrogenase
   (5Z)-tetradecenoyl-CoA + an oxidized electron-transfer flavoprotein + H+ -> (2E,5Z)-tetradecenoyl-CoA + a reduced electron-transfer flavoprotein  (cytosol)
   Genes: H_akashiwo_Contig1596_8_1 and H_akashiwo_Contig629_4_1

Genes: H_akashiwo_Contig162_19_1, H_akashiwo_Contig1429_4_1, H_akashiwo_Contig1429_3_1, H_akashiwo_Contig3050_1_1, H_akashiwo_Contig134_2_1, H_akashiwo_Contig1509_2_2, H_akashiwo_Contig199_9_1, H_akashiwo_Contig134_11_1, H_akashiwo_Contig844_1_1, H_akashiwo_Contig9_91_1, H_akashiwo_Contig1436_4_1, H_akashiwo_Contig1509_2_1, H_akashiwo_Contig1599_4_1, H_akashiwo_Contig1550_3_1, H_akashiwo_Contig2598_1_1, H_akashiwo_Contig374_18_1, H_akashiwo_Contig2325_2_1, H_akashiwo_Contig267_11_1, H_akashiwo_Contig93_46_1, H_akashiwo_Contig357_3_1, H_akashiwo_Contig497_6_1, H_akashiwo_Contig109_4_1, H_akashiwo_Contig497_5_1, H_akashiwo_Contig1596_8_1, H_akashiwo_Contig629_4_1

Subsystem: oleate beta-oxidation